Complement and coagulation cascades - Canis lupus familiaris (dog)
KEGG pathway cfa04610
Organism: Canis lupus familiaris (dog) (Eukaryotes > Animals > Mammals > Carnivora)
Derived from the reference map by orthology, which does not show that the pathway is active here.
Class: Organismal Systems > Immune system

The complement system is a proteolytic cascade in blood plasma and a mediator of innate immunity, a nonspecific defense mechanism against pathogens. There are three pathways of complement activation: the classical pathway, the lectin pathway, and the alternative pathway. All of these pathways generate a crucial enzymatic activity that, in turn, generates the effector molecules of complement. The main consequences of complement activation are the opsonization of pathogens, the recruitment of inflammatory and immunocompetent cells, and the direct killing of pathogens. Blood coagulation is another series of proenzyme-to-serine protease conversions, culminating the formation of thrombin, the enzyme responsible for the conversion of soluble fibrinogen to the insoluble fibrin clot. Protease-activated receptors, such as those activated by thrombin, are members of G protein-coupled receptors and function as a mediator of innate immunity. The kallikrein-kinin system is an endogenous metabolic cascade, triggering of which results in the release of vasoactive kinins (bradykinin-related peptides). Kinin peptides are implicated in many physiological and pathological processes including the regulation of blood pressure and sodium homeostasis, inflammatory processes, and the cardioprotective effects of preconditioning.

Interactions and regulation:
* Key: -> activation, -| inhibition, => induced expression, =| repressed expression, --- binding, -+- dissociation, ..> indirect effect, -/- lost interaction, ... state change.
* F7 -> Coagulation factor VIIa
* C3 -> Complement C3(H2O)
* the complex of Complement C3(H2O) + CFD -> Complement C3(H2O)/Complement factor Bb
* Complement C3(H2O)/Complement factor Bb -> C3
* C3 -> Complement component 3b
* SERPINC1/SERPINA5 -| Coagulation factor IXa
* the complex of Coagulation factor IXa + Coagulation factor VIIIa -> F10
* F10 -> Coagulation factor Xa
* the complex of VWF + F8 -> Coagulation factor VIIIa
* SERPING1/SERPINC1 -| Coagulation factor XIa; Coagulation factor XIIa; Plasma kallikrein
* Coagulation factor XIIa -> F11; KLKB1
* F11 -> Coagulation factor XIa
* Coagulation factor XIa -> F9
* F9 -> Coagulation factor IXa
* KLKB1 -> Plasma kallikrein
* Plasma kallikrein -> F12; KNG1; PLG
* F12 -> Coagulation factor XIIa
* KNG1 -> Bradykinin
* Bradykinin -> BDKRB2/BDKRB1
* PLG -> Plasmin
* Plasmin -> C3; C5
* C3 -> C3a anaphylatoxin
* C3a anaphylatoxin -> C3AR1
* C5 -> Complement component 5b; C5a anaphylatoxin
* C5a anaphylatoxin -> C5AR1
* SERPING1 -| C1R group (C1R, C1QA, C1S, C1QB, C1QC); the complex of MBL1 + MASP2/MASP1
* C1R group -> 481722 [C4]; C2
* 481722 [C4] -> Complement component 4b/Complement component 2a
* Complement component 4b/Complement component 2a -> C3
* C2 -> Complement component 4b/Complement component 2a
* the complex of MBL1 + MASP2/MASP1 -> 481722 [C4]; C2
* CFD -> the complex of Complement C3(H2O) + CFB
* ADTRP -> TFPI (indirect effect)
* TFPI -| Coagulation factor VIIa; Coagulation factor Xa
* the complex of F3 + Coagulation factor VIIa -> F10
* the complex of Coagulation factor Xa + Coagulation factor Va -> F2
* F2 -> Thrombin
* Thrombin -> FGB/FGA/FGG; F13A1/F13B; F2R; F2RL3/F2RL2; CPB2; C3; C5
* F13A1/F13B -> Coagulation factor XIIIa
* CPB2 -| Plasmin
* FGB/FGA/FGG -> Fibrin
* F5 -> Coagulation factor Va
* SERPINA5 -| APC
* APC -| SERPINE1 group (SERPINE1, SERPINA5, SERPINE2, SERPINB2)
* APC -> F2R
* SERPINE1 group -| PLAT; PLAU
* PLAU -> PLG; PLAUR
* PLAT -> PLG
* the complex of Complement component 3b + CFD -> Complement component 3b/Complement factor Bb
* Complement component 3b/Complement factor Bb -> C3
* CFD -> the complex of Complement component 3b + CFB
* CFHR5 -| CFH
* SERPINC1/SERPINA5 -| Coagulation factor Xa
* the complex of Thrombin + THBD + PROCR -> PROC
* PROC -> APC
* the complex of APC + PROS1 -| Coagulation factor Va; Coagulation factor VIIIa
* A2M -| PLAU
* SERPING1/SERPINA1/111097149 [SERPINA1] -| PLAU
* the complex of C4BPA group (C4BPA, C4BPB, CD46, 100855476 [C4BPA], 102156626 [CD46]) + CFI -> Complement component 4b
* Complement component 4b/Complement component 2a/Complement component 3b -> C5
* Complement component 3b/Complement factor Bb -> C5
* the complex of CFI + CFH/CD46/102156626 [CD46] -> Complement component 3b
* Complement component 3b -> VSIG4
* SERPIND1 group (SERPIND1, SERPINC1, SERPINA5, SERPINE2) -| Thrombin
* A2M -| Thrombin
* A2M -| Plasmin
* SERPING1 group (SERPING1, SERPINA1, SERPINE2, SERPINF2, 111097149 [SERPINA1]) -| Plasmin
* CD59 -| Complement component 5b
* CFI -> Complement iC3b
* Complement iC3b -> VSIG4; 490269 [CR2]; ITGB2/ITGAM; ITGB2/ITGAX
* Complement component 3d -> 490269 [CR2]
* CLU -| Complement component 5b
* VTN -| the complex of C8A group (C8A, C6, C9, C8B, C8G, C7) + Complement component 5b

Genes:
* CPB2 (608910): carboxypeptidase B2 [K01300; EC 3.4.17.20]
* F2 (100856539): prothrombin [K01313; EC 3.4.21.5]
* F10 (476993): coagulation factor X isoform X2 [K01314; EC 3.4.21.6]
* PLG (403602): plasminogen precursor [K01315; EC 3.4.21.7]
* F7 (607661): coagulation factor VII precursor [K01320; EC 3.4.21.21]
* F9 (404015): coagulation factor IX preproprotein [K01321; EC 3.4.21.22]
* F11 (475623): coagulation factor XI precursor [K01323; EC 3.4.21.27]
* KLKB1 (475624): plasma kallikrein [K01324; EC 3.4.21.34]
* F12 (489090): coagulation factor XII [K01328; EC 3.4.21.38]
* C1R (477707): complement C1r subcomponent [K01330; EC 3.4.21.41]
* C1S (486714): complement C1s subcomponent [K01331; EC 3.4.21.42]
* C2 (474853): complement C2 isoform X1 [K01332; EC 3.4.21.43]
* CFI (478515): complement factor I isoform X1 [K01333; EC 3.4.21.45]
* CFD (485095): complement factor D isoform X1 [K01334; EC 3.4.21.46]
* CFB (100688056): complement factor B [K01335; EC 3.4.21.47]
* PLAT (482840): tissue-type plasminogen activator [K01343; EC 3.4.21.68]
* PROC (476104): vitamin K-dependent protein C precursor [K01344; EC 3.4.21.69]
* PLAU (403426): urokinase-type plasminogen activator precursor [K01348; EC 3.4.21.73]
* KNG1 (478666): kininogen-1 [K03898]
* F8 (403875): coagulation factor VIII [K03899]
* VWF (399544): von Willebrand factor precursor [K03900]
* F3 (490153): tissue factor precursor [K03901]
* F5 (100685858): coagulation factor V (labile factor) [K03902]
* FGA (475473): fibrinogen alpha chain isoform X3 [K03903]
* FGB (475472): fibrinogen beta chain [K03904]
* FGG (475474): fibrinogen gamma chain isoform X1 [K03905]
* F13B (490261): coagulation factor XIII B polypeptide [K03906]
* THBD (474355): thrombomodulin precursor [K03907]
* PROS1 (478529): protein S [K03908]
* TFPI (403921): tissue factor pathway inhibitor [K03909]
* A2M (477699): alpha-2-macroglobulin [K03910]
* SERPINC1 (480066): antithrombin-III [K03911]
* SERPIND1 (100682658): heparin cofactor 2 isoform X2 [K03912]
* SERPINA5 (480424): plasma serine protease inhibitor [K03913]
* F2R (488942): proteinase-activated receptor 1 isoform X2 [K03914]
* BDKRB1 (490847): bradykinin receptor B1 [K03915]
* BDKRB2 (403658): B2 bradykinin receptor [K03916]
* F13A1 (478711): coagulation factor XIII A chain [K03917; EC 2.3.2.13]
* SERPINE1 (403476): plasminogen activator inhibitor 1 precursor [K03982]
* SERPINF2 (611266): alpha-2-antiplasmin isoform X1 [K03983]
* 111097149: LOW QUALITY PROTEIN: alpha-1-antiproteinase-like [K03984]
* SERPINA1 (480422): alpha-1-antitrypsin precursor [K03984]
* PLAUR (476446): urokinase plasminogen activator surface receptor isoform X1 [K03985]
* C1QA (478194): complement C1q subcomponent subunit A [K03986]
* C1QB (487381): complement C1q subcomponent subunit B [K03987]
* C1QC (487382): complement C1q subcomponent subunit C [K03988]
* 481722: complement C4-A isoform X1 [K03989]
* C3 (476728): complement C3 [K03990]
* MBL1 (479260): mannose-binding protein A isoform X2 [K03991]
* MASP1 (488121): mannan-binding lectin serine protease 1 isoform X4 [K03992; EC 3.4.21.-]
* MASP2 (487447): mannan-binding lectin serine protease 2 isoform X2 [K03993; EC 3.4.21.104]
* C5 (474816): complement C5 isoform X1 [K03994]
* C6 (479348): complement component 6 [K03995]
* C7 (489221): complement component 7 [K03996]
* C8A (100855712): complement component 8 subunit alpha [K03997]
* C8B (479555): complement component 8 subunit beta [K03998]
* C8G (480672): complement component 8 subunit gamma [K03999]
* C9 (479354): complement component 9 [K04000]
* SERPING1 (475966): plasma protease C1 inhibitor [K04001]
* C4BPA (100687316): complement component 4 binding protein alpha [K04002]
* 100855476: complement component 4 binding protein alpha [K04002]
* C4BPB (609285): complement component 4 binding protein beta [K04003]
* CFH (478952): complement factor H [K04004]
* CD55 (609307): complement decay-accelerating factor isoform X2 [K04006]
* 102156626: membrane cofactor protein-like isoform X1 [K04007]
* CD46 (609365): CD46 molecule, complement regulatory protein [K04007]
* CD59 (475945): CD59 glycoprotein isoform X1 [K04008]
* C3AR1 (486704): C3a anaphylatoxin chemotactic receptor [K04009]
* C5AR1 (442974): C5a anaphylatoxin chemotactic receptor 1 [K04010]
* 490269: complement receptor type 1 isoform X6 [K04012]
* F2RL2 (607963): proteinase-activated receptor 3 [K04235]
* F2RL3 (484846): proteinase-activated receptor 4 [K04236]
* VTN (480621): vitronectin [K06251]
* ITGAM (489928): integrin alpha-M isoform X1 [K06461]
* ITGAX (489929): integrin, alpha X (complement component 3 receptor 4 subunit) [K06462]
* ITGB2 (403770): integrin beta-2 isoform X1 [K06464]
* PROCR (485848): endothelial protein C receptor precursor [K06557]
* SERPINE2 (608930): glia-derived nexin isoform X1 [K16643]
* CLU (442971): clusterin precursor [K17252]
* SERPINB2 (609604): plasminogen activator inhibitor 2 isoform X1 [K19821]
* VSIG4 (491925): V-set and immunoglobulin domain-containing protein 4 [K19822]
* CFHR5 (490262): complement factor H-related protein 5 [K23817]
* ADTRP (478722): androgen-dependent TFPI-regulating protein [K29010]
